Clusters of the STRING functional association network
Organism: Rosa chinensis

Mostly uncharacterized, incl. Protein of unknown function DUF2921, and Ferritin-like domain: A0A2P6P4H3, A0A2P6P6S5, A0A2P6PBP0, A0A2P6PGA4, A0A2P6PWN8, A0A2P6Q071, A0A2P6Q9K0, A0A2P6Q9V5, A0A2P6QAW0, A0A2P6QAW7, A0A2P6QAX1, A0A2P6QE20, A0A2P6QK87, A0A2P6QZ98, A0A2P6R0C1, A0A2P6R162, A0A2P6R330, A0A2P6R430, A0A2P6R7Y8, A0A2P6RI71, A0A2P6RS25, A0A2P6RZX2, A0A2P6S030, A0A2P6S3C3, A0A2P6S4A1, A0A2P6S5U1, A0A2P6SEL5, A0A2P6SKV2, A0A2P6SMI4
Mixed, incl. Protein of unknown function DUF2921, and Rhamnogalacturonate lyase: A0A2P6P4H3, A0A2P6P6S5, A0A2P6PGA4, A0A2P6PWN8, A0A2P6QAW7, A0A2P6QAX1, A0A2P6QE20, A0A2P6QK87, A0A2P6R162, A0A2P6R330, A0A2P6R430, A0A2P6R7Y8, A0A2P6RI71, A0A2P6RS25, A0A2P6RZX2, A0A2P6S3C3, A0A2P6S4A1, A0A2P6S5U1, A0A2P6SEL5, A0A2P6SMI4
Mixed, incl. Protein of unknown function DUF2921, and Cytosol to endoplasmic reticulum transport: A0A2P6P6S5, A0A2P6PGA4, A0A2P6QAW7, A0A2P6QAX1, A0A2P6QE20, A0A2P6QK87, A0A2P6R162, A0A2P6R330, A0A2P6R7Y8, A0A2P6RI71, A0A2P6RS25, A0A2P6SEL5, A0A2P6SMI4
Mixed, incl. Cytosol to endoplasmic reticulum transport, and Rhamnogalacturonan endolyase activity: A0A2P6PGA4, A0A2P6QE20, A0A2P6R162, A0A2P6R330, A0A2P6R7Y8, A0A2P6SEL5
Preribosome, small subunit precursor, and RIO kinase: A0A2P6P219, A0A2P6P3I2, A0A2P6P4Z6, A0A2P6PA79, A0A2P6PAK1, A0A2P6PAK3, A0A2P6PAL2, A0A2P6PEJ4, A0A2P6PW80, A0A2P6PYZ5, A0A2P6Q799, A0A2P6QDB9, A0A2P6QIC9, A0A2P6QID5, A0A2P6QSS6, A0A2P6QZD8, A0A2P6REB4, A0A2P6RKN5, A0A2P6RKW4, A0A2P6RLV5, A0A2P6SCD7, A0A2P6SLW9
Mixed, incl. Monolayer-surrounded lipid storage body, and Protein of unknown function DUF2921: A0A2P6PBP0, A0A2P6Q071, A0A2P6QAW0, A0A2P6R0C1, A0A2P6SKV2
Preribosome, small subunit precursor, and RIO1 family: A0A2P6P219, A0A2P6P3I2, A0A2P6PA79, A0A2P6PAK1, A0A2P6PAK3, A0A2P6PEJ4, A0A2P6PW80, A0A2P6PYZ5, A0A2P6QDB9, A0A2P6QIC9, A0A2P6QSS6, A0A2P6QZD8, A0A2P6RKW4, A0A2P6RLV5, A0A2P6SCD7
Mixed, incl. Water Stress and Hypersensitive response, and Mediator of RNA polymerase II transcription subunit 33A/B: A0A2P6PYM0, A0A2P6Q426, A0A2P6Q9W8, A0A2P6QE23, A0A2P6QHC9, A0A2P6QXF9, A0A2P6S3C7, A0A2P6SMW0
Preribosome, small subunit precursor, and TRASH domain: A0A2P6P219, A0A2P6P3I2, A0A2P6PA79, A0A2P6PAK3, A0A2P6PEJ4, A0A2P6PW80, A0A2P6PYZ5, A0A2P6QDB9, A0A2P6QSS6, A0A2P6SCD7
Mixed, incl. Mannan metabolic process, and Rhamnogalacturonate lyase: A0A2P6Q1J3, A0A2P6R270, A0A2P6RHY4, A0A2P6RZU3, A0A2P6RZU7
Mixed, incl. Terpene cyclase-like 1, C-terminal domain, and Chloroplast thylakoid membrane protein complex: A0A2P6PPG7, A0A2P6PQU1, A0A2P6Q0X5, A0A2P6Q9S8, A0A2P6QDI1, A0A2P6QH49, A0A2P6QHG5, A0A2P6QLC8, A0A2P6QXZ4, A0A2P6R3E8, A0A2P6RC58, A0A2P6RE49, A0A2P6RQ24, A0A2P6S101, A0A2P6S369, A0A2P6SF69, A0A2P6SIA0
Mostly uncharacterized, incl. Phytolongin, and AWPM-19-like: A0A2P6PQU1, A0A2P6Q0X5, A0A2P6QDI1, A0A2P6QH49, A0A2P6QHG5, A0A2P6QLC8, A0A2P6R3E8, A0A2P6RQ24, A0A2P6S101, A0A2P6S369, A0A2P6SF69, A0A2P6SIA0
Mixed, incl. Phytolongin, and Pathogenesis-related protein Bet v I family: A0A2P6QH49, A0A2P6QLC8, A0A2P6R3E8, A0A2P6SF69, A0A2P6SIA0
Preribosome, small subunit precursor: A0A2P6P3I2, A0A2P6PAK3, A0A2P6PW80, A0A2P6PYZ5, A0A2P6QSS6
Mixed, incl. Bet v I type allergen, and Terpene synthase, N-terminal domain: A0A2P6P6S9, A0A2P6P8H5, A0A2P6PEW3, A0A2P6PK13, A0A2P6PPN2, A0A2P6PYM5, A0A2P6PZT6, A0A2P6QAT5, A0A2P6QBR7, A0A2P6QJG5, A0A2P6QJH9, A0A2P6QVA5, A0A2P6QVB5, A0A2P6QVX0, A0A2P6QYP7, A0A2P6QYQ5, A0A2P6QYS2, A0A2P6QYS3, A0A2P6QYT8, A0A2P6QYY1, A0A2P6R618, A0A2P6R633, A0A2P6R9H4, A0A2P6RC64, A0A2P6RC66, A0A2P6RCB8, A0A2P6RCY0, A0A2P6RFU4, A0A2P6RG21, A0A2P6S0Z7, A0A2P6S0Z8, A0A2P6S105, A0A2P6SA79, A0A2P6SDK0, A0A2P6SFH5
Mixed, incl. Bet v I type allergen, and Terpene synthase, N-terminal domain: A0A2P6P6S9, A0A2P6P8H5, A0A2P6PK13, A0A2P6PZT6, A0A2P6QAT5, A0A2P6QBR7, A0A2P6QJG5, A0A2P6QJH9, A0A2P6QVA5, A0A2P6QVB5, A0A2P6QVX0, A0A2P6QYQ5, A0A2P6QYS2, A0A2P6QYS3, A0A2P6QYT8, A0A2P6R618, A0A2P6RC64, A0A2P6RC66, A0A2P6RCB8, A0A2P6RCY0, A0A2P6RG21, A0A2P6S0Z7, A0A2P6S0Z8, A0A2P6S105, A0A2P6SA79, A0A2P6SDK0, A0A2P6SFH5
Mixed, incl. Terpene synthase, N-terminal domain, and Bet v I type allergen: A0A2P6P8H5, A0A2P6PZT6, A0A2P6QAT5, A0A2P6QBR7, A0A2P6QJG5, A0A2P6QJH9, A0A2P6QVA5, A0A2P6QVB5, A0A2P6QVX0, A0A2P6QYS3, A0A2P6QYT8, A0A2P6R618, A0A2P6RC64, A0A2P6RC66, A0A2P6RCB8, A0A2P6RCY0, A0A2P6RG21, A0A2P6S0Z7, A0A2P6S0Z8, A0A2P6SFH5
Mostly uncharacterized, incl. EGF domain, unclasssified subfamily, and Sterile alpha motif.: A0A2P6PZT6, A0A2P6QBR7, A0A2P6QJH9, A0A2P6QVB5, A0A2P6QVX0, A0A2P6QYS3, A0A2P6R618, A0A2P6RC64, A0A2P6RCY0, A0A2P6S0Z8, A0A2P6SFH5
Mixed, incl. Sterile alpha motif., and Positive regulation of cell population proliferation: A0A2P6QBR7, A0A2P6QVB5, A0A2P6QVX0, A0A2P6RC64, A0A2P6RCY0, A0A2P6SFH5
Mixed, incl. EGF domain, unclasssified subfamily, and Bet v I type allergen: A0A2P6PZT6, A0A2P6QJH9, A0A2P6QYS3, A0A2P6R618, A0A2P6S0Z8
Mixed, incl. Protein of unknown function DUF2921, and Terpene cyclase-like 1, C-terminal domain: A0A2P6P8H5, A0A2P6QAT5, A0A2P6QJG5, A0A2P6QYT8, A0A2P6RC66, A0A2P6RCB8
Mixed, incl. Ceramidase activity, and Protein of unknown function DUF1635: A0A2P6PYM5, A0A2P6QYP7, A0A2P6R633, A0A2P6R9H4, A0A2P6RFU4
Mostly uncharacterized, incl. Transcription factor FAMA/SPEECHLESS/MUTE, and Protein of unknown function (DUF1677): A0A2P6P995, A0A2P6PBQ2, A0A2P6PUV5, A0A2P6Q040, A0A2P6QWJ5, A0A2P6QXJ0, A0A2P6R0S7, A0A2P6R894, A0A2P6S2H9, A0A2P6S757, A0A2P6SA47, A0A2P6SA89, A0A2P6SG93, A0A2P6SHQ9
Mixed, incl. Transcription factor FAMA/SPEECHLESS/MUTE, and Vacuolar protein sorting-associated protein 62: A0A2P6PUV5, A0A2P6QXJ0, A0A2P6R0S7, A0A2P6R894, A0A2P6S2H9, A0A2P6S757, A0A2P6SA47, A0A2P6SA89
Mixed, incl. Protein of unknown function (DUF1677), and Leucine Rich repeats (2 copies): A0A2P6P995, A0A2P6PBQ2, A0A2P6Q040, A0A2P6QWJ5, A0A2P6SG93, A0A2P6SHQ9
Mixed, incl. Negative regulation of protein catabolic process, and Protein of unknown function DUF2921: A0A2P6P2B3, A0A2P6P562, A0A2P6PJD8, A0A2P6PL84, A0A2P6PRS7, A0A2P6PU38, A0A2P6PUB8, A0A2P6PW12, A0A2P6PZJ7, A0A2P6PZK8, A0A2P6Q431, A0A2P6Q4W2, A0A2P6Q7B8, A0A2P6QAM5, A0A2P6QAX2, A0A2P6QAX8, A0A2P6QAX9, A0A2P6QDM4, A0A2P6QHB9, A0A2P6QHE1, A0A2P6QKL1, A0A2P6QLL4, A0A2P6QLM3, A0A2P6QLM4, A0A2P6QQ96, A0A2P6QR66, A0A2P6QV22, A0A2P6R6W1, A0A2P6R7A6, A0A2P6R826, A0A2P6RAX6, A0A2P6RCE5, A0A2P6RCX9, A0A2P6RHZ7, A0A2P6RJL7, A0A2P6RP58, A0A2P6RPJ9, A0A2P6RPL1, A0A2P6RR84, A0A2P6RSV4, A0A2P6RV05, A0A2P6RWI7, A0A2P6RZJ4, A0A2P6RZR7, A0A2P6S0Z5, A0A2P6S135, A0A2P6S682, A0A2P6SEQ9, A0A2P6SG98, A0A2P6SMG7, A0A2P6SMV9
Mixed, incl. Protein of unknown function DUF2921, and Negative regulation of protein catabolic process: A0A2P6P562, A0A2P6PRS7, A0A2P6PUB8, A0A2P6PZJ7, A0A2P6PZK8, A0A2P6Q431, A0A2P6Q4W2, A0A2P6Q7B8, A0A2P6QAM5, A0A2P6QAX2, A0A2P6QAX8, A0A2P6QAX9, A0A2P6QDM4, A0A2P6QHB9, A0A2P6QHE1, A0A2P6QKL1, A0A2P6QLL4, A0A2P6QLM4, A0A2P6QQ96, A0A2P6QR66, A0A2P6R6W1, A0A2P6R7A6, A0A2P6R826, A0A2P6RAX6, A0A2P6RCE5, A0A2P6RCX9, A0A2P6RHZ7, A0A2P6RJL7, A0A2P6RP58, A0A2P6RPJ9, A0A2P6RPL1, A0A2P6RR84, A0A2P6RV05, A0A2P6RWI7, A0A2P6RZJ4, A0A2P6S0Z5, A0A2P6S135, A0A2P6S682, A0A2P6SEQ9, A0A2P6SG98, A0A2P6SMG7, A0A2P6SMV9
Mixed, incl. Protein of unknown function DUF2921, and Galactose oxidase/kelch, beta-propeller: A0A2P6P562, A0A2P6PRS7, A0A2P6PUB8, A0A2P6PZJ7, A0A2P6Q431, A0A2P6Q4W2, A0A2P6Q7B8, A0A2P6QAM5, A0A2P6QAX2, A0A2P6QAX8, A0A2P6QAX9, A0A2P6QDM4, A0A2P6QHB9, A0A2P6QHE1, A0A2P6QKL1, A0A2P6QLL4, A0A2P6QQ96, A0A2P6QR66, A0A2P6R6W1, A0A2P6R826, A0A2P6RAX6, A0A2P6RCE5, A0A2P6RCX9, A0A2P6RHZ7, A0A2P6RJL7, A0A2P6RP58, A0A2P6RPJ9, A0A2P6RR84, A0A2P6RV05, A0A2P6RWI7, A0A2P6RZJ4, A0A2P6S0Z5, A0A2P6S682, A0A2P6SEQ9, A0A2P6SG98, A0A2P6SMG7, A0A2P6SMV9
Mixed, incl. Protein of unknown function DUF2921, and Galactose oxidase/kelch, beta-propeller: A0A2P6P562, A0A2P6PRS7, A0A2P6Q431, A0A2P6Q4W2, A0A2P6Q7B8, A0A2P6QAM5, A0A2P6QAX2, A0A2P6QAX8, A0A2P6QAX9, A0A2P6QHB9, A0A2P6QHE1, A0A2P6QKL1, A0A2P6QQ96, A0A2P6QR66, A0A2P6R6W1, A0A2P6RAX6, A0A2P6RCE5, A0A2P6RCX9, A0A2P6RHZ7, A0A2P6RJL7, A0A2P6RP58, A0A2P6RPJ9, A0A2P6RR84, A0A2P6RWI7, A0A2P6S0Z5, A0A2P6S682, A0A2P6SEQ9, A0A2P6SG98, A0A2P6SMV9
Mixed, incl. Protein of unknown function DUF2921, and Regulation of cellular defense response: A0A2P6P562, A0A2P6PRS7, A0A2P6Q431, A0A2P6Q4W2, A0A2P6QAM5, A0A2P6QAX2, A0A2P6QAX8, A0A2P6QAX9, A0A2P6QHB9, A0A2P6QHE1, A0A2P6QQ96, A0A2P6QR66, A0A2P6R6W1, A0A2P6RAX6, A0A2P6RHZ7, A0A2P6RJL7, A0A2P6RPJ9, A0A2P6RR84, A0A2P6RWI7, A0A2P6S0Z5, A0A2P6SEQ9, A0A2P6SG98, A0A2P6SMV9
Mixed, incl. Protein of unknown function DUF2921, and Mannan metabolic process: A0A2P6P562, A0A2P6PRS7, A0A2P6Q431, A0A2P6QAX2, A0A2P6QAX8, A0A2P6QHB9, A0A2P6QHE1, A0A2P6QQ96, A0A2P6QR66, A0A2P6R6W1, A0A2P6RHZ7, A0A2P6RJL7, A0A2P6RWI7, A0A2P6S0Z5, A0A2P6SEQ9, A0A2P6SG98, A0A2P6SMV9
Mixed, incl. Protein of unknown function DUF2921, and Mannan metabolic process: A0A2P6P562, A0A2P6PRS7, A0A2P6QAX2, A0A2P6QAX8, A0A2P6QHB9, A0A2P6QHE1, A0A2P6QQ96, A0A2P6RHZ7, A0A2P6RJL7, A0A2P6RWI7, A0A2P6S0Z5, A0A2P6SMV9
Mixed, incl. Mannan metabolic process, and Protein of unknown function DUF2921: A0A2P6P562, A0A2P6QAX8, A0A2P6QHE1, A0A2P6QQ96, A0A2P6RHZ7, A0A2P6RJL7, A0A2P6SMV9
Mixed, incl. Tubulin-specific chaperone E, and Regulation of phragmoplast microtubule organization: A0A2P6Q431, A0A2P6QR66, A0A2P6R6W1, A0A2P6SEQ9, A0A2P6SG98
Mixed, incl. Regulation of cellular defense response, and Protein of unknown function DUF1685: A0A2P6Q4W2, A0A2P6QAM5, A0A2P6QAX9, A0A2P6RAX6, A0A2P6RPJ9, A0A2P6RR84
Mixed, incl. Polygalacturonase QRT3-like, and UDP-glucose transmembrane transport: A0A2P6PZJ7, A0A2P6R826, A0A2P6RV05, A0A2P6RZJ4, A0A2P6SMG7
Negative regulation of protein catabolic process, and F-box associated: A0A2P6PZK8, A0A2P6QLM4, A0A2P6R7A6, A0A2P6RPL1, A0A2P6S135
Mixed, incl. Mannan metabolic process, and Protein kinase inhibitor activity: A0A2P6PJD8, A0A2P6PU38, A0A2P6QLM3, A0A2P6QV22, A0A2P6RSV4, A0A2P6RZR7
F-box associated interaction domain, and Terpene cyclase-like 1, C-terminal domain: A0A2P6P3C3, A0A2P6Q064, A0A2P6QKJ8, A0A2P6QPL3, A0A2P6QPN6, A0A2P6QPW0, A0A2P6QVY8, A0A2P6QXP4, A0A2P6RC43, A0A2P6RP18, A0A2P6RY66, A0A2P6S8Q8, A0A2P6S911, A0A2P6SEL6
Mixed, incl. F-box associated domain, type 3, and Vitamin C (ascorbate) metabolism: A0A2P6QPL3, A0A2P6QPN6, A0A2P6QXP4, A0A2P6RC43, A0A2P6S8Q8, A0A2P6S911, A0A2P6SEL6
